Heme O biosynthesis in Actinomadura pelletieri DSM 43383

Class: Porphyrin-containing compound metabolism. Proteins placed by automatic annotation (unreviewed entries).

Sub-pathway: heme O from protoheme
Step 1 of 1: heme o synthase (EC 2.5.1.141). Genes: ctaB (BZB76_3989, A0A495QL70)
  heme b + (2E,6E)-farnesyl diphosphate + H2O = Fe(II)-heme o + diphosphate [RHEA:28070]
